One subsystem of Gut microbiome atlas model msp_0311, a genome-scale metabolic model of unclassified Clostridiales 5 (metagenomic species pangenome msp_0311): 3 reactions.
The model file names no subsystems; reactions are grouped by the subsystem or pathway that their identifiers have in BiGG, VMH, KEGG or MetaCyc, so a group may be only a fragment of its pathway.

- ATP + Riboflavin => ADP + FMN in the cytosol. ATP:riboflavin 5'-phosphotransferase (EC 2.7.1.26), no gene assigned.
- ATP + FMN => PPi + FAD in the cytosol. ATP:FMN adenylyltransferase (EC 2.7.7.2), no gene assigned.
- H2O + 5-Amino-6--5-phosphoribitylaminouracil => Phosphate + H+ + 4--1-D-Ribitylamino-5-aminouracil in the cytosol. pyrimidine phosphatase (EC 3.1.3.-), no gene assigned.

Subsystem: Riboflavin metabolism